Selenocysteinyl-tRNA(Sec) biosynthesis in Desulfosporosinus hippei DSM 8344

Class: Aminoacyl-tRNA biosynthesis. Proteins placed by automatic annotation (unreviewed entries).

Sub-pathway: L-seryl-tRNA(Sec) from L-serine and tRNA(Sec)
Step 1 of 1: serine--tRNA ligase (EC 6.1.1.11). Genes: serS (SAMN05443529_10683, A0A1G7X0H3)
  tRNA(Sec) + L-serine + ATP = L-seryl-tRNA(Sec) + AMP + diphosphate + H(+) [RHEA:42580]
  tRNA(Ser) + L-serine + ATP = L-seryl-tRNA(Ser) + AMP + diphosphate + H(+) [RHEA:12292]

Sub-pathway: selenocysteinyl-tRNA(Sec) from L-seryl-tRNA(Sec) (bacterial route)
Step 1 of 1: L-seryl-tRNA(Sec) selenium transferase (EC 2.9.1.1). Genes: selA (SAMN05443529_101220, A0A1G7RWR6)
  L-seryl-tRNA(Sec) + selenophosphate + H(+) = L-selenocysteinyl-tRNA(Sec) + phosphate [RHEA:22728]
